One subsystem of AGORA2 Escherichia coli ERR2221222, a genome-scale metabolic model of Escherichia coli ERR2221222, version 2.01: 3 reactions and 2 genes.

- 6,7-dihydrobiopterin + H+ + NADH -> NAD+ + 5,6,7,8-tetrahydrobiopterin in the cytosol. 6, 7-Dihydropteridine Reductase (EC 1.5.1.34), encoded by ERR2221222.contigs.RAST.CDS.4188.
- GTP + H2O -> 7,8-dihydroneopterin 3-triphosphate(4-) + Formate + H+ in the cytosol. GTP Cyclohydrolase I (EC 3.5.4.16), encoded by ERR2221222.contigs.RAST.CDS.2986.
- 6,7-dihydrobiopterin + H+ + NADPH -> NADP+ + 5,6,7,8-tetrahydrobiopterin in the cytosol. NADPH:6, 7-Dihydropteridine Oxidoreductase Ec:1.5.1.34, encoded by ERR2221222.contigs.RAST.CDS.4188.

Genes: ERR2221222.contigs.RAST.CDS.4188, ERR2221222.contigs.RAST.CDS.2986

Subsystem: Tetrahydrobiopterin metabolism